MapMan bin: Protein translocation > chloroplast > outer envelope TOC translocation system > receptor GTPase (Toc90/120/132/159)
Species: Trochodendron aralioides
Database: MapMan bin assignment (PLAZA 5.0)
Identifier: 23.1.2.2
Parent bin: Protein translocation > chloroplast > outer envelope TOC translocation system

Genes assigned to this bin (5):
- TAR362G0539
- TAR376G0990
- TAR628G1239
- TAR633G2337
- TAR636G2607
